Organism: Passerina amoena. Proteins placed by automatic annotation (unreviewed entries).

Sub-pathway: D-fructose 6-phosphate from N-acetylneuraminate
Step 4 of 5: N-acetylglucosamine-6-phosphate deacetylase (EC 3.5.1.25). Genes: Amdhd2 (PASAMO_R11755, A0A852CWG4)
  N-acetyl-D-glucosamine 6-phosphate + H2O = D-glucosamine 6-phosphate + acetate [RHEA:22936]

Pathway: N-acetylneuraminate degradation (amino-sugar metabolism) in Passerina amoena.
